# Vesicle trafficking > post-Golgi trafficking > vesicle tethering > RAB5-RAB7-dependent pathway > MON1-CCZ1 RAB7 nucleotide exchange factor complex > component CCZ1

Organism: Citrus clementina
Source: MapMan bin assignment (PLAZA 5.0)

Genes assigned to this bin (1):
- LOC18052894 (vacuolar fusion protein CCZ1 homolog B)

Identifier: 22.3.4.5.5.2
Parent bin: Vesicle trafficking > post-Golgi trafficking > vesicle tethering > RAB5-RAB7-dependent pathway > MON1-CCZ1 RAB7 nucleotide exchange factor complex
